Organism: Equus caballus

Receptors in cell-cell communication lists:
ADGRL1: listed by ConnectomeDB2025; inferred from the human pair; PMID 30477585

Ligand: TENM3